# Protein homeostasis > proteolysis > serine-type peptidase activities

Organism: Amborella trichopoda
Source: MapMan bin assignment (PLAZA 5.0)

Protein homeostasis > proteolysis > serine-type peptidase activities > S8-class protease (subtilisin) families (25):
- ATR0030G056
- ATR0083G049
- ATR0099G077
- ATR0180G034
- ATR0210G027
- ATR0315G070
- ATR0584G104
- ATR0598G027
- ATR0626G161
- ATR0661G127
- ATR0665G212
- ATR0680G301
- ATR0693G065
- ATR0693G101
- ATR0697G200
- ATR0712G147
- ATR0737G052
- ATR0751G226
- ATR0751G246
- ATR0757G166
- ATR0757G182
- ATR0757G188
- ATR0757G214
- ATR0787G216
- ATR1098G143

Protein homeostasis > proteolysis > serine-type peptidase activities > S9-class plastidial glutamyl peptidase (CGEP) (1):
ATR0796G129

Protein homeostasis > proteolysis > serine-type peptidase activities > S10-class serine carboxypeptidase (SCPL) (44):
ATR0580G094, ATR0069G007, ATR0582G002, ATR1145G027, ATR0782G142, ATR0215G015, ATR0665G410, ATR0782G006, ATR0580G198, ATR0782G222, ATR0693G414, ATR0618G396, ATR0121G002, ATR0222G015, ATR1136G045, ATR1145G077, ATR0618G370, ATR0782G244, ATR0429G001, ATR0759G058, ATR0723G030, ATR1145G042, ATR0693G005, ATR0618G187, ATR0782G187,
ATR0782G230, ATR1145G066, ATR1145G020, ATR0376G001, ATR0618G004, ATR0177G046, ATR1145G065, ATR0794G047, ATR1145G109, ATR0336G001, ATR0762G050, ATR0782G159, ATR1145G090, ATR1145G038, ATR0681G281, ATR1145G106, ATR0681G303, ATR1153G035, ATR0782G137

Protein homeostasis > proteolysis > serine-type peptidase activities > S1-class protease (Deg) (10):
- ATR1098G116
- ATR1149G128
- ATR0743G116
- ATR0752G234
- ATR0564G198
- ATR0743G060
- ATR0706G098
- ATR0730G028
- ATR0743G105
- ATR0053G010

Protein homeostasis > proteolysis > serine-type peptidase activities > S16-class protease (LON) (5):
ATR0680G160, ATR0705G143, ATR0730G006, ATR0796G182, ATR0829G230

Protein homeostasis > proteolysis > serine-type peptidase activities > S49-class plastidial protease (SppA) (2):
ATR0691G201, ATR0691G062

Protein homeostasis > proteolysis > serine-type peptidase activities > S54-class protease (RBL)) (13):
ATR0115G026, ATR0193G032, ATR0307G082, ATR0315G035, ATR0322G063, ATR0559G131, ATR0559G188, ATR0697G123, ATR0743G075, ATR0757G190, ATR0796G336, ATR0827G189, ATR1134G036

Protein homeostasis > proteolysis > serine-type peptidase activities > S28-class serine carboxypeptidase (4):
ATR0081G017, ATR0149G013, ATR0772G117, ATR1153G061

Protein homeostasis > proteolysis > serine-type peptidase activities > mitochondrion Clp-type protease complex (2):
ATR0810G160, ATR1089G161

Protein homeostasis > proteolysis > serine-type peptidase activities > chloroplast Clp-type protease complex (11):
- ATR0208G009
- ATR0665G415
- ATR0796G121
- ATR0733G005
- ATR0665G367
- ATR0582G302
- ATR0111G011
- ATR0326G029
- ATR0733G015
- ATR0796G264
- ATR0582G075

Identifier: 19.4.2
Parent bin: Protein homeostasis > proteolysis
Child terms with annotated genes: Protein homeostasis > proteolysis > serine-type peptidase activities > S8-class protease (subtilisin) families (25); Protein homeostasis > proteolysis > serine-type peptidase activities > S9-class plastidial glutamyl peptidase (CGEP) (1); Protein homeostasis > proteolysis > serine-type peptidase activities > S10-class serine carboxypeptidase (SCPL) (44); Protein homeostasis > proteolysis > serine-type peptidase activities > S1-class protease (Deg) (10); Protein homeostasis > proteolysis > serine-type peptidase activities > S16-class protease (LON) (5); Protein homeostasis > proteolysis > serine-type peptidase activities > S49-class plastidial protease (SppA) (2); Protein homeostasis > proteolysis > serine-type peptidase activities > S54-class protease (RBL)) (13); Protein homeostasis > proteolysis > serine-type peptidase activities > S28-class serine carboxypeptidase (4); Protein homeostasis > proteolysis > serine-type peptidase activities > mitochondrion Clp-type protease complex (2); Protein homeostasis > proteolysis > serine-type peptidase activities > chloroplast Clp-type protease complex (11)
